Lipoprotein biosynthesis (diacylglyceryl transfer) in Helicobacter canis NCTC 12740

Class: Protein modification. Proteins placed by automatic annotation (unreviewed entries).

Member: phosphatidylglycerol--prolipoprotein diacylglyceryl transferase (EC 2.5.1.145). Genes: lgt (HMPREF2087_00183, V8CIS6)
  L-cysteinyl-[prolipoprotein] + a 1,2-diacyl-sn-glycero-3-phospho-(1'-sn-glycerol) = an S-1,2-diacyl-sn-glyceryl-L-cysteinyl-[prolipoprotein] + sn-glycerol 1-phosphate + H(+) [RHEA:56712]
